L-valine degradation in Fusarium subglutinans

Class: Amino-acid degradation. Proteins placed by automatic annotation (unreviewed entries).

Member: 3-hydroxyisobutyrate dehydrogenase (EC 1.1.1.31). Genes: FSUBG_6636 (A0A8H5UZQ7)
  3-hydroxy-2-methylpropanoate + NAD(+) = 2-methyl-3-oxopropanoate + NADH + H(+) [RHEA:17681]
